EMBL GEMs Halodesulfovibrio marinisediminis DSM 17456: Oxidative Phosphorylation
Organism: Halodesulfovibrio marinisediminis DSM 17456
15 reactions and 12 genes.
The model file names no subsystems; reactions are grouped by the subsystem or pathway that their identifiers have in BiGG, VMH, KEGG or MetaCyc, so a group may be only a fragment of its pathway.

1. Calcium transport via ABC system (CA2abc), EC 3.6.3.8
   ATP [cytosol] + H2O [cytosol] + Calcium [extracellular space] -> ADP [cytosol] + Calcium [cytosol] + H+ [cytosol] + Phosphate [cytosol]
   Genes: WP_074217279.1

2. Hydrogenase (ubiquinone-8: 2 protons) (HYD1)
   2 H+ [cytosol] + H2 [cytosol] + Ubiquinone-8 [cytosol] -> Ubiquinol-8 [cytosol] + 2 H+ [extracellular space]
   Genes: WP_074215486.1 and WP_084539305.1

3. Hydrogenase (ubiquinone-8: 2 protons) (periplasm) (HYD1pp)
   2 H+ [cytosol] + H2 [cytosol] + Ubiquinone-8 [cytosol] -> Ubiquinol-8 [cytosol] + 2 H+ [periplasm]
   Genes: WP_074215486.1 and WP_084539305.1

4. L-Lactate dehydrogenase (ubiquinone) (L_LACD2), EC 1.1.2.3
   L-Lactate + Ubiquinone-8 -> Pyruvate + Ubiquinol-8  (cytosol)
   Genes: WP_074216025.1 or (WP_074217177.1 and WP_074217178.1 and WP_074217179.1)

5. Nitrite Reductase (NADH) (NTRIR2x), EC 1.7.1.4
   5 H+ + 3 NADH + Nitrite -> 2 H2O + 3 NAD+ + Ammonium  (cytosol)
   Genes: WP_074215536.1

6. QRr
   H+ + NADPH + Ubiquinone -> NADP+ + Ubiquinol  (cytosol)
   Genes: WP_084539276.1

7. Thioredoxin reductase (NADPH) (TRDR), EC 1.8.1.9
   H+ + NADPH + Oxidized thioredoxin -> NADP+ + Reduced thioredoxin  (cytosol)
   Genes: WP_074215563.1

8. Hydrogenase (menaquinone8: 2 protons) (periplasm) (HYD2pp)
   2 H+ [cytosol] + H2 [cytosol] + Menaquinone 8 [cytosol] -> Menaquinol 8 [cytosol] + 2 H+ [periplasm]
   Genes: WP_074215486.1 and WP_084539305.1

9. Trimethylamine N-oxide reductase (menaquinol 8) (TMAOR1e)
   Menaquinol 8 [cytosol] + H+ [extracellular space] + Trimethylamine N-oxide [extracellular space] -> Menaquinone 8 [cytosol] + H2O [extracellular space] + Trimethylamine [extracellular space]
   Genes: WP_074215787.1 and WP_084539339.1

10. L-Lactate dehydrogenase (menaquinone) (L_LACD3), EC 1.1.2.3
   L-Lactate + Menaquinone 8 -> Menaquinol 8 + Pyruvate  (cytosol)
   Genes: WP_074216025.1 or (WP_074217177.1 and WP_074217178.1 and WP_074217179.1)

11. Trimethylamine N-oxide reductase (menaquinol 8) (periplasm) (TMAOR1pp)
   Menaquinol 8 [cytosol] + H+ [periplasm] + Trimethylamine N-oxide [periplasm] -> Menaquinone 8 [cytosol] + H2O [periplasm] + Trimethylamine [periplasm]
   Genes: WP_074215787.1 and WP_084539339.1

12. Hydrogenase (Demethylmenaquinone-8: 2 protons) (HYD3), EC 1.18.99.1
   2-Demethylmenaquinone 8 [cytosol] + 2 H+ [cytosol] + H2 [cytosol] -> 2-Demethylmenaquinol 8 [cytosol] + 2 H+ [extracellular space]
   Genes: WP_074215486.1 and WP_084539305.1

13. Trimethylamine N-oxide reductase (demethylmenaquinol 8) (TMAOR2e)
   2-Demethylmenaquinol 8 [cytosol] + H+ [extracellular space] + Trimethylamine N-oxide [extracellular space] -> 2-Demethylmenaquinone 8 [cytosol] + H2O [extracellular space] + Trimethylamine [extracellular space]
   Genes: WP_074215787.1 and WP_084539339.1

14. Hydrogenase (Demethylmenaquinone-8: 2 protons) (periplasm) (HYD3pp), EC 1.18.99.1
   2-Demethylmenaquinone 8 [cytosol] + 2 H+ [cytosol] + H2 [cytosol] -> 2-Demethylmenaquinol 8 [cytosol] + 2 H+ [periplasm]
   Genes: WP_074215486.1 and WP_084539305.1

15. Trimethylamine N-oxide reductase (demethylmenaquinol 8) (periplasm) (TMAOR2pp)
   2-Demethylmenaquinol 8 [cytosol] + H+ [periplasm] + Trimethylamine N-oxide [periplasm] -> 2-Demethylmenaquinone 8 [cytosol] + H2O [periplasm] + Trimethylamine [periplasm]
   Genes: WP_074215787.1 and WP_084539339.1